Multi-process regulation > SnRK1-kinase regulatory system > SnRK1 protein kinase complex > regulatory subunit gamma
Amborella trichopoda, MapMan bin assignment (PLAZA 5.0)

Identifier: 27.3.1.3
Parent bin: Multi-process regulation > SnRK1-kinase regulatory system > SnRK1 protein kinase complex

Genes assigned to this bin (3):
- ATR0568G042
- ATR1120G113
- ATR0561G208
